# O-Antigen nucleotide sugar biosynthesis - Caproicibacterium amylolyticum
KEGG pathway caml00541
Organism: Caproicibacterium amylolyticum (Prokaryotes > Bacteria > Clostridia > Caproicibacterium)
The steps and any description are KEGG's general ones. This genome's genes are matched to them by orthology.
Class: Metabolism > Glycan biosynthesis and metabolism

## UDP-ManNAc3NAcA biosynthesis, UDP-GlcNAc => UDP-ManNAc3NAcA (module M01035, complete in this genome)
1. UDP-N-acetyl-alpha-D-glucosamine => UDP-N-acetyl-2-amino-2-deoxy-D-glucuronate. UDP-N-acetyl-alpha-D-glucosamine + 2 NAD+ + H2O <=> UDP-N-acetyl-2-amino-2-deoxy-D-glucuronate + 2 NADH + 2 H+ (R00421, EC 1.1.1.136). Catalysed by UDP-N-acetyl-D-glucosamine dehydrogenase: H6X83_09700.
2. UDP-N-acetyl-2-amino-2-deoxy-D-glucuronate => UDP-2-acetamido-2-deoxy-alpha-D-ribo-hex-3-uluronate. UDP-N-acetyl-2-amino-2-deoxy-D-glucuronate + NAD+ <=> UDP-2-acetamido-2-deoxy-alpha-D-ribo-hex-3-uluronate + NADH + H+ (R10140, EC 1.1.1.335). Catalysed by UDP-N-acetyl-2-amino-2-deoxyglucuronate dehydrogenase: H6X83_09695.
3. UDP-2-acetamido-2-deoxy-alpha-D-ribo-hex-3-uluronate => UDP-2-acetamido-3-amino-2,3-dideoxy-alpha-D-glucuronate. Reaction R10141. No gene is listed for this step.
4. UDP-2-acetamido-3-amino-2,3-dideoxy-alpha-D-glucuronate => UDP-2,3-diacetamido-2,3-dideoxy-alpha-D-glucuronate. Acetyl-CoA + UDP-2-acetamido-3-amino-2,3-dideoxy-alpha-D-glucuronate <=> CoA + UDP-2,3-diacetamido-2,3-dideoxy-alpha-D-glucuronate (R10100, EC 2.3.1.201). Catalysed by UDP-2-acetamido-3-amino-2,3-dideoxy-glucuronate N-acetyltransferase: H6X83_09710.
5. UDP-2,3-diacetamido-2,3-dideoxy-alpha-D-glucuronate <=> UDP-2,3-diacetamido-2,3-dideoxy-alpha-D-mannuronate (R09600, EC 5.1.3.23). Catalysed by UDP-GlcNAc3NAcA epimerase: wecB (H6X83_09690).

## Further reactions
- D-Glucose 1-phosphate <=> CDP-glucose. CTP + D-Glucose 1-phosphate <=> Diphosphate + CDP-glucose (R00956, EC 2.7.7.33). Catalysed by glucose-1-phosphate cytidylyltransferase: H6X83_03565, rfbF (H6X83_03570).
- dTDP-4-dehydro-beta-L-rhamnose => dTDP-L-rhamnose. dTDP-L-rhamnose + NADP+ <=> dTDP-4-dehydro-beta-L-rhamnose + NADPH + H+ (R02777, EC 1.1.1.133). Catalysed by dTDP-4-dehydrorhamnose reductase: H6X83_05910.
- UDP-N-acetyl-alpha-D-glucosamine <=> UDP-N-acetyl-D-mannosamine (R00420, EC 5.1.3.14). Catalysed by UDP-N-acetylglucosamine 2-epimerase (non-hydrolysing): wecB (H6X83_04695).
- D-Glucose 1-phosphate <=> UDP-glucose. UTP + D-Glucose 1-phosphate <=> Diphosphate + UDP-glucose (R00289, EC 2.7.7.9). Catalysed by UTP--glucose-1-phosphate uridylyltransferase: H6X83_06260.
- N-Acetyl-alpha-D-glucosamine 1-phosphate => UDP-N-acetyl-alpha-D-glucosamine. UTP + N-Acetyl-alpha-D-glucosamine 1-phosphate <=> Diphosphate + UDP-N-acetyl-alpha-D-glucosamine (R00416, EC 2.7.7.23). Catalysed by bifunctional UDP-N-acetylglucosamine pyrophosphorylase / glucosamine-1-phosphate N-acetyltransferase: H6X83_00085, H6X83_01450.

## Other genes on the map
- galE (H6X83_02775): UDP-glucose 4-epimerase GalE [K01784; EC 5.1.3.2]
- H6X83_11050: class I mannose-6-phosphate isomerase [K01809; EC 5.3.1.8]

## Modules complete in this genome
- UDP-ManNAc3NAcA biosynthesis, UDP-GlcNAc => UDP-ManNAc3NAcA (M01035)
